Propanoate degradation in Marinobacter adhaerens HP15

Class: Organic acid metabolism. Proteins placed by automatic annotation (unreviewed entries).

Member: aconitate hydratase (EC 4.2.1.3); 2-methylisocitrate dehydratase (EC 4.2.1.99). Genes: HP15_2203 (E4PFP7)
  citrate = D-threo-isocitrate [RHEA:10336]
  (2S,3R)-3-hydroxybutane-1,2,3-tricarboxylate = 2-methyl-cis-aconitate + H2O [RHEA:17941]
Member: methylisocitrate lyase (EC 4.1.3.30). Genes: prpB2 (HP15_1932, E4PQ16)
  (2S,3R)-3-hydroxybutane-1,2,3-tricarboxylate = pyruvate + succinate [RHEA:16809]
Member: 2-methylcitrate dehydratase (EC 4.2.1.79). Genes: prpD (HP15_1928, E4PQ12)
  (2S,3S)-2-methylcitrate = 2-methyl-cis-aconitate + H2O [RHEA:17725]
